Organism: Roseovarius gaetbuli. Proteins placed by automatic annotation (unreviewed entries).

Other members. Genes: ROG8370_02604 (A0A1X6ZPL8)

Pathway: bacteriochlorophyll biosynthesis (porphyrin-containing compound metabolism) in Roseovarius gaetbuli.
